Carbohydrate-active enzymes of one genome, by CAZy family (locus or protein name [GenBank protein]).
Glycoside Hydrolases (GH) in 31 proteins; GlycosylTransferases (GT) in 44 proteins; Carbohydrate Esterases (CE) in 14 proteins; Carbohydrate-Binding Modules (CBM) in 6 proteins

GH3
  HKBT2_0201 (BglS) [AHJ44998.1]
  HKBT2_0254 (LpqI) [AHJ45051.1]
GH5
  HKBT2_3257 [AHJ48054.1]
GH6
  HKBT2_0067 (Cela1) [AHJ44864.1]
GH12
  HKBT2_1160 (Cela2B) (fragment) [AHJ45957.1]
GH13
  HKBT2_2613 (AglA) [AHJ47410.1]
  HKBT2_1417 (GlgE) [AHJ46214.1]
  HKBT2_0136 (TreS) [AHJ44933.1]
  HKBT2_1673 (TreY) [AHJ46470.1]
GH15
  HKBT2_2538 [AHJ47335.1]
GH16
  HKBT2_0332 [AHJ45129.1]
GH38
  HKBT2_0681 [AHJ45478.1]
GH57
  HKBT2_3190 [AHJ47987.1]
GH65
  HKBT2_2112 (Otsb1) [AHJ46909.1]
  HKBT2_3599 [AHJ48396.1]
GH76
  HKBT2_0381 [AHJ45178.1]
GH77
  HKBT2_1878 (MalQ) [AHJ46675.1]
GH92
  HKBT2_0610 [AHJ45407.1]
GH183
  HKBT2_1857 [AHJ46654.1]
  HKBT2_3923 [AHJ48719.1]
GHnc
  HKBT2_2523 (RpfD) [AHJ47320.1]
  HKBT2_4123 [AHJ48919.1]
  HKBT2_0911 (RpfA) [AHJ45708.1]
  HKBT2_1079 (LpqU) [AHJ45876.1]
  HKBT2_2592 (RpfE) [AHJ47389.1]
  HKBT2_1314 [AHJ46111.1]
  HKBT2_1981 (RpfC) [AHJ46778.1]
  HKBT2_2669 [AHJ47466.1]
GT1
  HKBT2_1632 [AHJ46429.1]
  HKBT2_1634 [AHJ46431.1]
  HKBT2_3115 [AHJ47912.1]
  HKBT2_3111 [AHJ47908.1]
  HKBT2_2886 [AHJ47683.1]
GT2
  HKBT2_1625 [AHJ46422.1]
  HKBT2_4008 [AHJ48804.1]
  HKBT2_2167 (Ppm1) [AHJ46964.1]
  HKBT2_1623 [AHJ46420.1]
  HKBT2_4030 (GlfT) [AHJ48826.1]
  HKBT2_3840 [AHJ48637.1]
  HKBT2_4003 [AHJ48799.1]
  HKBT2_1627 [AHJ46424.1]
  HKBT2_0733 [AHJ45530.1]
  HKBT2_3108 [AHJ47905.1]
  HKBT2_1606 [AHJ46403.1]
  HKBT2_1621 [AHJ46418.1]
  HKBT2_3450 (Wbbl1) [AHJ48247.1]
  HKBT2_0563 (probable fragment) [AHJ45360.1]
GT4
  HKBT2_2756 (PimA) [AHJ47553.1]
  HKBT2_2309 [AHJ47106.1]
  HKBT2_0506 [AHJ45303.1]
  HKBT2_0241 [AHJ45038.1]
  HKBT2_0581 (PimB) [AHJ45378.1]
  HKBT2_1295 [AHJ46092.1]
  HKBT2_3191 [AHJ47988.1]
GT20
  HKBT2_3700 (OtsA) [AHJ48497.1]
GT28
  HKBT2_2275 (MurG) [AHJ47072.1]
GT35
  HKBT2_1418 (GlgP) [AHJ46215.1]
GT39
  HKBT2_1059 [AHJ45856.1]
GT51
  HKBT2_3896 (Pona2) [AHJ48692.1]
  HKBT2_0055 (Pona1) [AHJ44852.1]
GT53
  HKBT2_4015 (EmbC) [AHJ48811.1]
  HKBT2_4016 (EmbA) [AHJ48812.1]
  HKBT2_4017 (EmbB) [AHJ48813.1]
GT81
  HKBT2_1291 [AHJ46088.1]
GT83
  HKBT2_1731 [AHJ46528.1]
GT85
  HKBT2_4014 [AHJ48810.1]
GT87
  HKBT2_2302 [AHJ47099.1]
  HKBT2_1241 (PimE) [AHJ46038.1]
GT89
  HKBT2_4027 [AHJ48823.1]
GT119
  HKBT2_2276 (FtsW) [AHJ47073.1]
  HKBT2_0022 (RodA) [AHJ44819.1]
GTnc
  HKBT2_1633 (Wbbl2) [AHJ46430.1]
CE1
  HKBT2_1983 (FbpB) [AHJ46780.1]
  HKBT2_0139 (FbpC) [AHJ44936.1]
  HKBT2_4026 (FbpA) [AHJ48822.1]
  HKBT2_4025 (FbpD) [AHJ48821.1]
  HKBT2_0997 (fragment) [AHJ45794.1]
CE4
  HKBT2_1167 [AHJ45964.1]
CE5
  HKBT2_3663 (Cut3) [AHJ48460.1]
  HKBT2_3664 (Cut4) [AHJ48461.1]
  HKBT2_2423 (Cut2) [AHJ47220.1]
  HKBT2_3941 (Cut5B) (fragment) [AHJ48737.1]
  HKBT2_2088 (Cfp21) [AHJ46885.1]
CE9
  HKBT2_3525 (NagA) [AHJ48322.1]
CE14
  HKBT2_1253 (MshB) [AHJ46050.1]
  HKBT2_1148 (McA) [AHJ45945.1]
CBM2
  HKBT2_2092 [AHJ46889.1]
CBM13
  HKBT2_1516 [AHJ46313.1]
CBM48+GH13
  HKBT2_1672 (TreZ) [AHJ46469.1]
  HKBT2_1674 (TreX) [AHJ46471.1]
  HKBT2_1416 (GlgB) [AHJ46213.1]
CBM50+CBM50+CBM50
  HKBT2_1374 [AHJ46171.1]

This is Mycobacterium tuberculosis BT2.